Glycogen biosynthesis in Pseudomonas azotoformans

Class: Glycan biosynthesis. Proteins placed by automatic annotation (unreviewed entries).

Member: starch synthase (EC 2.4.1.21). Genes: glgA (BLL37_14850, A0A1V2JGY5)
  [(1->4)-alpha-D-glucosyl](n) + ADP-alpha-D-glucose = [(1->4)-alpha-D-glucosyl](n+1) + ADP + H(+) [RHEA:18189]
Other members. Genes: glgB (BLL37_31545, A0A1V2J2K1)
